CoA synthesis in Edwardsiella tarda EIB202
Subsystem of AGORA2 Edwardsiella tarda EIB202, a genome-scale metabolic model of Edwardsiella tarda EIB202, version 2.01. It holds 13 reactions and 11 genes.

1. ATP:Pantothenate 4-Phosphotransferase (r0578), EC 2.7.1.33
   ATP + pantetheine <=> ADP + proton + Pantetheine 4-phosphate  (cytosol)
   Genes: 498217.4.154_7.peg

2. Phosphopantetheine Adenylyltransferase (Ec 2.7.7.3) (PTPAT)
   ATP + proton + Pantetheine 4-phosphate => Dephospho-CoA + Diphosphate  (cytosol)
   Genes: 498217.4.57_15.peg

3. Dephospho Coenzyme A Kinase (DPCOAK), EC 2.7.1.24
   ATP + Dephospho-CoA => ADP + Coenzyme A + proton  (cytosol)
   Genes: 498217.4.609_12.peg

4. 2 dehydropantoate formaldehyde lyase 3 methyl 2 oxobutanoate forming (2DHPL)
   2-Dehydropantoate <=> 3-methyl-2-oxobutanoate + formaldehyde  (cytosol)
   Genes: ETAE_RS00915

5. 3-methyl-2-oxobutanoate hydroxymethyltransferase (MOHMT), EC 2.1.2.11
   3-methyl-2-oxobutanoate + Water + 5,10-Methylenetetrahydrofolate => 2-Dehydropantoate + 5,6,7,8-Tetrahydrofolate  (cytosol)
   Genes: 498217.4.643.peg

6. 2-dehydropantoate 2-reductase (DPR), EC 1.1.1.169
   2-Dehydropantoate + proton + Nicotinamide adenine dinucleotide phosphate - reduced => Nicotinamide adenine dinucleotide phosphate + (R)-Pantoate  (cytosol)
   Genes: 498217.4.915.peg

7. pantothenate synthase (PANTS), EC 6.3.2.1
   beta-alanine + ATP + (R)-Pantoate => AMP + proton + (R)-Pantothenate + Diphosphate  (cytosol)
   Genes: 498217.4.642.peg

8. Pantothenate Kinase (PNTK), EC 2.7.1.33
   ATP + (R)-Pantothenate => D-4-Phosphopantothenate + ADP + proton  (cytosol)
   Genes: 498217.4.154_7.peg

9. Phosphopantothenate-Cysteine Ligase (PPNCL3), EC 6.3.2.-, 6.3.2.5
   D-4-Phosphopantothenate + ATP + L-cysteine => N-((R)-4-Phosphopantothenoyl)-L-cysteine + AMP + proton + Diphosphate  (cytosol)
   Genes: ETAE_RS00275

10. Phosphopantothenoylcysteine Decarboxylase (PPCDC), EC 4.1.1.36
   N-((R)-4-Phosphopantothenoyl)-L-cysteine + proton => Carbon dioxide + Pantetheine 4-phosphate  (cytosol)
   Genes: 498217.4.52.peg

11. (R)-4-Phosphopantothenate:L-Cysteine Ligase Ec:6.3.2.5 (r0671)
   D-4-Phosphopantothenate + CTP + L-cysteine => N-((R)-4-Phosphopantothenoyl)-L-cysteine + CMP + proton + Diphosphate  (cytosol)
   Genes: 498217.4.52.peg

12. acyl-carrier protein synthase (ACPS1), EC 2.7.8.7
   apoprotein + Coenzyme A => acyl carrier protein + proton + adenosine 3,5-bismonophosphate(4-)  (cytosol)
   Genes: ETAE_RS12640

13. [acyl-carrier-protein] phosphodiesterase (ACPpds), EC 3.1.4.14
   acyl carrier protein + Water => apoprotein + proton + Pantetheine 4-phosphate  (cytosol)
   Genes: ETAE_RS04530